# Carbohydrate metabolism > nucleotide sugar biosynthesis > UDP-L-arabinose biosynthesis > salvage biosynthesis

Organism: Lotus japonicus
Source: MapMan bin assignment (PLAZA 5.0)

Carbohydrate metabolism > nucleotide sugar biosynthesis > UDP-L-arabinose biosynthesis > salvage biosynthesis > L-arabinose kinase (1):
Lj5g0024079

Identifier: 3.13.7.2
Parent bin: Carbohydrate metabolism > nucleotide sugar biosynthesis > UDP-L-arabinose biosynthesis
Child terms with annotated genes: Carbohydrate metabolism > nucleotide sugar biosynthesis > UDP-L-arabinose biosynthesis > salvage biosynthesis > L-arabinose kinase (1)
